# Peptidoglycan biosynthesis - Candidatus Thiothrix anitrata
KEGG pathway tani00550
Organism: Candidatus Thiothrix anitrata (Prokaryotes > Bacteria > other Gammaproteobacteria > Thiothrix)
Derived from the reference map by orthology, which does not show that the pathway is active here.
Class: Metabolism > Glycan biosynthesis and metabolism

Reactions
UDP-N-acetyl-alpha-D-glucosamine => UDP-N-acetyl-3-(1-carboxyvinyl)-D-glucosamine. Phosphoenolpyruvate + UDP-N-acetyl-alpha-D-glucosamine <=> UDP-N-acetyl-3-(1-carboxyvinyl)-D-glucosamine + Orthophosphate (R00660, EC 2.5.1.7). Catalysed by UDP-N-acetylglucosamine 1-carboxyvinyltransferase: murA (J8380_14675).
UDP-N-acetyl-3-(1-carboxyvinyl)-D-glucosamine => UDP-N-acetylmuramate. UDP-N-acetylmuramate + NAD+ <=> UDP-N-acetyl-3-(1-carboxyvinyl)-D-glucosamine + NADH + H+ (R03191, EC 1.3.1.98). Catalysed by UDP-N-acetylmuramate dehydrogenase: murB (J8380_12465).
UDP-N-acetylmuramate => UDP-N-acetylmuramoyl-L-alanine. ATP + UDP-N-acetylmuramate + L-Alanine <=> ADP + Orthophosphate + UDP-N-acetylmuramoyl-L-alanine (R03193, EC 6.3.2.8). Catalysed by UDP-N-acetylmuramate--alanine ligase: murC (J8380_01060).
UDP-N-acetylmuramoyl-L-alanine => UDP-N-acetylmuramoyl-L-alanyl-D-glutamate. ATP + UDP-N-acetylmuramoyl-L-alanine + D-Glutamate <=> ADP + Orthophosphate + UDP-N-acetylmuramoyl-L-alanyl-D-glutamate (R02783, EC 6.3.2.9). Catalysed by UDP-N-acetylmuramoylalanine--D-glutamate ligase: J8380_01075.
UDP-N-acetylmuramoyl-L-alanyl-gamma-D-glutamyl-L-lysine + D-Alanyl-D-alanine => UDPMurNAc(oyl-L-Ala-D-gamma-Glu-L-Lys-D-Ala-D-Ala). ATP + UDP-N-acetylmuramoyl-L-alanyl-gamma-D-glutamyl-L-lysine + D-Alanyl-D-alanine <=> ADP + Orthophosphate + UDPMurNAc(oyl-L-Ala-D-gamma-Glu-L-Lys-D-Ala-D-Ala) (R04573, EC 6.3.2.10). Catalysed by UDP-N-acetylmuramoyl-tripeptide--D-alanyl-D-alanine ligase: J8380_01085.
UDPMurNAc(oyl-L-Ala-D-gamma-Glu-L-Lys-D-Ala-D-Ala) + di-trans,poly-cis-Undecaprenyl phosphate => MurAc(oyl-L-Ala-D-gamma-Glu-L-Lys-D-Ala-D-Ala)-diphospho-undecaprenol. UDPMurNAc(oyl-L-Ala-D-gamma-Glu-L-Lys-D-Ala-D-Ala) + di-trans,poly-cis-Undecaprenyl phosphate <=> UMP + MurAc(oyl-L-Ala-D-gamma-Glu-L-Lys-D-Ala-D-Ala)-diphospho-undecaprenol (R05629, EC 2.7.8.13). Catalysed by phospho-N-acetylmuramoyl-pentapeptide-transferase: J8380_01080.
MurAc(oyl-L-Ala-D-gamma-Glu-L-Lys-D-Ala-D-Ala)-diphospho-undecaprenol => Undecaprenyl-diphospho-N-acetylmuramoyl-(N-acetylglucosamine)-L-alanyl-gamma-D-glutamyl-L-lysyl-D-alanyl-D-alanine. MurAc(oyl-L-Ala-D-gamma-Glu-L-Lys-D-Ala-D-Ala)-diphospho-undecaprenol + UDP-N-acetyl-alpha-D-glucosamine <=> Undecaprenyl-diphospho-N-acetylmuramoyl-(N-acetylglucosamine)-L-alanyl-gamma-D-glutamyl-L-lysyl-D-alanyl-D-alanine + UDP (R05662, EC 2.4.1.227). Catalysed by UDP-N-acetylglucosamine--N-acetylmuramyl-(pentapeptide) pyrophosphoryl-undecaprenol N-acetylglucosamine transferase: murG (J8380_01065).
UDP-N-acetylmuramoyl-L-alanyl-D-glutamate => UDP-N-acetylmuramoyl-L-alanyl-gamma-D-glutamyl-meso-2,6-diaminopimelate. ATP + UDP-N-acetylmuramoyl-L-alanyl-D-glutamate + meso-2,6-Diaminoheptanedioate <=> ADP + Orthophosphate + UDP-N-acetylmuramoyl-L-alanyl-gamma-D-glutamyl-meso-2,6-diaminopimelate (R02788, EC 6.3.2.13). Catalysed by UDP-N-acetylmuramoyl-L-alanyl-D-glutamate--2,6-diaminopimelate ligase: J8380_01090.
UDP-N-acetylmuramoyl-L-alanyl-gamma-D-glutamyl-meso-2,6-diaminopimelate + D-Alanyl-D-alanine => UDP-N-acetylmuramoyl-L-alanyl-D-glutamyl-6-carboxy-L-lysyl-D-alanyl-D-alanine. ATP + UDP-N-acetylmuramoyl-L-alanyl-gamma-D-glutamyl-meso-2,6-diaminopimelate + D-Alanyl-D-alanine <=> ADP + Orthophosphate + UDP-N-acetylmuramoyl-L-alanyl-D-glutamyl-6-carboxy-L-lysyl-D-alanyl-D-alanine (R04617, EC 6.3.2.10). Catalysed by UDP-N-acetylmuramoyl-tripeptide--D-alanyl-D-alanine ligase: J8380_01085.
UDP-N-acetylmuramoyl-L-alanyl-D-glutamyl-6-carboxy-L-lysyl-D-alanyl-D-alanine + di-trans,poly-cis-Undecaprenyl phosphate => Undecaprenyl-diphospho-N-acetylmuramoyl-L-alanyl-D-glutamyl-meso-2,6-diaminopimeloyl-D-alanyl-D-alanine. UDP-N-acetylmuramoyl-L-alanyl-D-glutamyl-6-carboxy-L-lysyl-D-alanyl-D-alanine + di-trans,poly-cis-Undecaprenyl phosphate <=> UMP + Undecaprenyl-diphospho-N-acetylmuramoyl-L-alanyl-D-glutamyl-meso-2,6-diaminopimeloyl-D-alanyl-D-alanine (R05630, EC 2.7.8.13). Catalysed by phospho-N-acetylmuramoyl-pentapeptide-transferase: J8380_01080.
Undecaprenyl-diphospho-N-acetylmuramoyl-L-alanyl-D-glutamyl-meso-2,6-diaminopimeloyl-D-alanyl-D-alanine => Undecaprenyl-diphospho-N-acetylmuramoyl-(N-acetylglucosamine)-L-alanyl-D-glutamyl-meso-2,6-diaminopimeloyl-D-alanyl-D-alanine. Undecaprenyl-diphospho-N-acetylmuramoyl-L-alanyl-D-glutamyl-meso-2,6-diaminopimeloyl-D-alanyl-D-alanine + UDP-N-acetyl-alpha-D-glucosamine <=> Undecaprenyl-diphospho-N-acetylmuramoyl-(N-acetylglucosamine)-L-alanyl-D-glutamyl-meso-2,6-diaminopimeloyl-D-alanyl-D-alanine + UDP (R05032, EC 2.4.1.227). Catalysed by UDP-N-acetylglucosamine--N-acetylmuramyl-(pentapeptide) pyrophosphoryl-undecaprenol N-acetylglucosamine transferase: murG.
UDP-N-acetyl-3-(1-carboxyvinyl)-D-glucosamine => UDP-N-acetylmuramate. UDP-N-acetylmuramate + NADP+ <=> UDP-N-acetyl-3-(1-carboxyvinyl)-D-glucosamine + NADPH + H+ (R03192, EC 1.3.1.98). Catalysed by UDP-N-acetylmuramate dehydrogenase: murB.
D-Alanine <=> D-Alanyl-D-alanine. ATP + 2 D-Alanine <=> ADP + Orthophosphate + D-Alanyl-D-alanine (R01150, EC 6.3.2.4). Catalysed by D-alanine-D-alanine ligase: J8380_01055.
trans,trans-Farnesyl diphosphate => di-trans,poly-cis-Undecaprenyl diphosphate. trans,trans-Farnesyl diphosphate + 8 Isopentenyl diphosphate <=> di-trans,poly-cis-Undecaprenyl diphosphate + 8 Diphosphate (R06447, EC 2.5.1.31). Catalysed by undecaprenyl diphosphate synthase: uppS (J8380_17070).
di-trans,poly-cis-Undecaprenyl diphosphate => di-trans,poly-cis-Undecaprenyl phosphate. di-trans,poly-cis-Undecaprenyl diphosphate + H2O <=> di-trans,poly-cis-Undecaprenyl phosphate + Orthophosphate (R05627, EC 3.6.1.27). Catalysed by undecaprenyl-diphosphatase: J8380_02060; undecaprenyl-diphosphatase: J8380_13335.

Other genes on the map
mtgA (J8380_09920): monofunctional biosynthetic peptidoglycan transglycosylase [K03814; EC 2.4.99.28]
J8380_17285: penicillin-binding protein 1A [K05366; EC 2.4.99.28, 3.4.16.4]
mrcB (J8380_13040): penicillin-binding protein 1B [K05365; EC 2.4.99.28, 3.4.16.4]
pbpC (J8380_04000): penicillin-binding protein 1C [K05367; EC 2.4.99.28]
J8380_01095: penicillin-binding protein 2 [K03587; EC 3.4.16.4]
J8380_02650: D-alanyl-D-alanine carboxypeptidase [K07258; EC 3.4.16.4]
dacB (J8380_03530): D-alanyl-D-alanine carboxypeptidase/D-alanyl-D-alanine-endopeptidase [K07259; EC 3.4.16.4, 3.4.21.-]
dacB (J8380_07350): D-alanyl-D-alanine carboxypeptidase/D-alanyl-D-alanine-endopeptidase [K07259; EC 3.4.16.4, 3.4.21.-]
